Pathway: Butanoate metabolism - Candidatus Desulforudis audaxviator
KEGG pathway dau00650
Organism: Candidatus Desulforudis audaxviator (Prokaryotes > Bacteria > Clostridia > Desulforudis)
The steps and any description are KEGG's general ones. This genome's genes are matched to them by orthology.
Class: Metabolism > Carbohydrate metabolism

Reactions
* Succinate <=> Fumarate. Quinone + Succinate <=> Hydroquinone + Fumarate (R02164, EC 1.3.5.1). Catalysed by succinate dehydrogenase flavoprotein subunit: Daud_1930; succinate dehydrogenase iron-sulfur subunit: Daud_1931; succinate dehydrogenase subunit C: Daud_1929.
* Pyruvate => (S)-2-Acetolactate. (S)-2-Acetolactate + CO2 <=> 2 Pyruvate (R00226, EC 2.2.1.6). Catalysed by acetolactate synthase I/II/III large subunit: Daud_0352; acetolactate synthase I/III small subunit: Daud_0353.
* Pyruvate => Acetyl-CoA. 2 Reduced ferredoxin + Acetyl-CoA + CO2 + 2 H+ <=> 2 Oxidized ferredoxin + Pyruvate + CoA (R01196, EC 1.2.7.1, 1.2.7.11). Catalysed by pyruvate ferredoxin oxidoreductase alpha subunit: Daud_1962, Daud_1966; pyruvate ferredoxin oxidoreductase beta subunit: Daud_1961, Daud_1965; pyruvate ferredoxin oxidoreductase delta subunit: Daud_1963; pyruvate ferredoxin oxidoreductase gamma subunit: Daud_1964; 2-oxoglutarate/2-oxoacid ferredoxin oxidoreductase subunit alpha: Daud_1608, Daud_2075; 2-oxoglutarate/2-oxoacid ferredoxin oxidoreductase subunit beta: Daud_1607.
* Butanal => Butanoyl-CoA. Butanal + CoA + NAD+ <=> Butanoyl-CoA + NADH + H+ (R01172, EC 1.2.1.10). Catalysed by acetaldehyde dehydrogenase / alcohol dehydrogenase: Daud_2043.
